# Multi-process regulation > Rop-GTPase regulatory system > small GTPase (ROP)

Organism: Aegilops tauschii
Source: MapMan bin assignment (PLAZA 5.0)

Genes assigned to this bin (6):
AET3Gv20348900 AET1Gv20781100 AET1Gv20804100 AET6Gv20765300 AET7Gv20487600 AET6Gv20177300

Identifier: 27.4.1
Parent bin: Multi-process regulation > Rop-GTPase regulatory system
